A KEGG organism pathway
Organism: Mycoplasma cottewii (Prokaryotes > Bacteria > Mycoplasmatota > Mycoplasma)
Genes are placed on KEGG's reference pathway by orthology. The organism may not use every step.

[Reactions]
- 1-Acyl-sn-glycerol 3-phosphate => Phosphatidate. Phosphatidate + CoA <=> 1-Acyl-sn-glycerol 3-phosphate + Acyl-CoA (R02241, EC 2.3.1.51). Catalysed by 1-acyl-sn-glycerol-3-phosphate acyltransferase: NX779_03355.
- Glycerol => sn-Glycerol 3-phosphate. ATP + Glycerol <=> ADP + sn-Glycerol 3-phosphate (R00847, EC 2.7.1.30). Catalysed by glycerol kinase: glpK (NX779_03365).
- Acyl phosphate + sn-Glycerol 3-phosphate => 1-Acyl-sn-glycerol 3-phosphate. Acyl phosphate + sn-Glycerol 3-phosphate <=> 1-Acyl-sn-glycerol 3-phosphate + Orthophosphate (R12241, EC 2.3.1.275). Catalysed by acyl phosphate:glycerol-3-phosphate acyltransferase: plsY (NX779_01365).
- Diglucosyldiacylglycerol => Glycerophosphoglycoglycerolipid. Phosphatidylglycerol + Diglucosyldiacylglycerol <=> 1,2-Diacyl-sn-glycerol + Glycerophosphoglycoglycerolipid (R05081, EC 2.7.8.20). Catalysed by lipoteichoic acid synthase: NX779_00615.
- alpha-Kojibiosyldiacylglycerol => Glycerophosphoglycoglycerolipid. Phosphatidylglycerol + alpha-Kojibiosyldiacylglycerol <=> 1,2-Diacyl-sn-glycerol + Glycerophosphoglycoglycerolipid (R10849, EC 2.7.8.20). Catalysed by lipoteichoic acid synthase: NX779_00615.
- Acyl-[acyl-carrier protein] => Acyl phosphate. Acyl-[acyl-carrier protein] + Orthophosphate <=> Acyl phosphate + Acyl-carrier protein (R12240, EC 2.3.1.274). Catalysed by phosphate acyltransferase: plsX (NX779_02940).

The pathway described above: Glycerolipid metabolism - Mycoplasma cottewii
KEGG pathway mcot00561
Class: Metabolism > Lipid metabolism
